Peroxisomal fatty acid beta-oxidation in Lasiodiplodia theobromae

Class: Lipid metabolism. Proteins placed by automatic annotation (unreviewed entries).

Member: acyl-CoA oxidase (EC 1.3.3.6). Genes: POX1 (DBV05_g9606, A0A5N5D1Y7)
  a 2,3-saturated acyl-CoA + O2 = a (2E)-enoyl-CoA + H2O2 [RHEA:38959]
